Polyprenyl Metabolism in Hoeflea phototrophica DFL 43
Subsystem of EMBL GEMs Hoeflea phototrophica DFL 43, a genome-scale metabolic model of Hoeflea phototrophica DFL 43. It holds 3 reactions and 2 genes.
The model file names no subsystems; reactions are grouped by the subsystem or pathway that their identifiers have in BiGG, VMH, KEGG or MetaCyc, so a group may be only a fragment of its pathway.

- Farnesyl diphosphate + 7 Isopentenyl diphosphate -> 7 Diphosphate + All trans Decaprenyl diphosphate in the cytosol. Decaprenyl synthase (EC 2.5.1.91), encoded by WP_007197198.1.
- Isopentenyl diphosphate + All trans Decaprenyl diphosphate -> Diphosphate + Undecaprenyl diphosphate in the cytosol. Undecaprenyl-diphosphate synthase, encoded by WP_007197198.1.
- 2-C-methyl-D-erythritol 2,4-cyclodiphosphate + H+ -> 1-hydroxy-2-methyl-2-(E)-butenyl 4-diphosphate + H2O in the cytosol. 2C-methyl-D-erythritol 2,4 cyclodiphosphate dehydratase, encoded by WP_040449386.1.

Genes: WP_007197198.1, WP_040449386.1